EMBL GEMs Lentibacillus amyloliquefaciens LAM0015: Cysteine Metabolism
Organism: Lentibacillus amyloliquefaciens LAM0015
13 reactions and 15 genes.
The model file names no subsystems; reactions are grouped by the subsystem or pathway that their identifiers have in BiGG, VMH, KEGG or MetaCyc, so a group may be only a fragment of its pathway.

- Cys-Gly + H2O → L-Cysteine + Glycine in the cytosol. Alanyl aminopeptidase (cys-gly) (EC 3.4.13.18), encoded by WP_068442728.1 or WP_068443165.1.
- O-Acetyl-L-serine + Reduced thioredoxin + Thiosulfate ⇌ Acetate + L-Cysteine + H+ + Sulfite + Oxidized thioredoxin in the cytosol. Cysteine synthase  Thiosulfate (EC 2.5.1.47, 2.5.1.49, 4.2.99.8), encoded by WP_068446178.1.
- L-Cysteine + H2O → Hydrogen sulfide + Ammonium + Pyruvate in the cytosol. Cysteine Desulfhydrase (EC 4.4.1.8), encoded by WP_068446751.1.
- O-Acetyl-L-serine + Hydrogen sulfide → Acetate + L-Cysteine + H+ in the cytosol. Cysteine synthase (EC 2.5.1.65), encoded by WP_068442338.1 or WP_068446750.1.
- L-Cysteine → L-Alanine + Sulfur in the cytosol. Cysteine desulfurase, encoded by WP_068443165.1.
- 2-Oxoglutarate + L-Cysteine ⇌ L-Glutamate + Mercaptopyruvate in the cytosol. Cysteine transaminase (EC 2.6.1.3), encoded by WP_068445357.1.
- O-Acetyl-L-serine + Hydrogen sulfide → Acetate + L-Cysteine in the cytosol. Cysteine synthase (EC 2.5.1.47, 2.5.1.65), encoded by WP_068446178.1.
- ATP + GTP + H2O + Sulfate → Adenosine 5'-phosphosulfate + GDP + Phosphate + Diphosphate in the cytosol. Sulfate adenyltransferase (EC 2.7.7.4), encoded by WP_068446123.1.
- Adenosine 5'-phosphosulfate + ATP → ADP + H+ + 3'-Phosphoadenylyl sulfate in the cytosol. Adenylyl-sulfate kinase (EC 2.7.1.25), encoded by WP_068447287.1.
- 3'-Phosphoadenylyl sulfate + Reduced thioredoxin → 2 H+ + Adenosine 3',5'-bisphosphate + Sulfite + Oxidized thioredoxin in the cytosol. Phosphoadenylyl-sulfate reductase (thioredoxin) (EC 1.8.4.8), encoded by WP_068443376.1 or WP_068446955.1.
- H2O + Adenosine 3',5'-bisphosphate → AMP + Phosphate in the cytosol. 3',5'-bisphosphate nucleotidase (EC 3.1.3.7), encoded by WP_068447289.1.
- Acetyl-CoA + L-Serine ⇌ O-Acetyl-L-serine + CoA in the cytosol. Serine O-acetyltransferase (EC 2.3.1.30), encoded by WP_068444662.1 or WP_068448325.1.
- O-Acetyl-L-serine + Thiosulfate → Acetate + S-Sulfo-L-cysteine in the cytosol. O-acetyl-L-serine sulfhydrylase (EC 2.5.1.47), encoded by WP_068446178.1 or WP_068447507.1.

Genes: WP_068447287.1, WP_068446178.1, WP_068442728.1, WP_068443165.1, WP_068447289.1, WP_068446751.1, WP_068442338.1, WP_068446750.1, WP_068445357.1, WP_068443376.1, WP_068446955.1, WP_068446123.1, WP_068444662.1, WP_068448325.1, WP_068447507.1